superpathway of glyoxylate cycle and fatty acid degradation

Organism: Amborella trichopoda
Source: AmborellaCyc enzyme list, placed on PMN pathways by enzyme name (computationally predicted pathway/genome database)

Reactions in order:
1. fumarate + H2O <=> (S)-malate (EC 4.2.1.2; FUMHYDR-RXN)
   enzyme: fumarase C, encoded by V1.0_SCAFFOLD00045.123
   follows step 13
[fatty acid β-oxidation II (peroxisome)]
2. a 2,3,4-saturated fatty acid + coenzyme A + ATP => a 2,3,4-saturated fatty acyl CoA + diphosphate + AMP (EC 6.2.1; ACYLCOASYN-RXN)
   no enzyme is linked to this step in the database
3. a 2,3,4-saturated fatty acyl CoA + dioxygen => a (2E)-2-enoyl-CoA + hydrogen peroxide (EC 1.3.3.6; RXN-11026)
   enzyme: acyl-CoA oxidase, encoded by V1.0_SCAFFOLD00007.80, V1.0_SCAFFOLD00010.171, V1.0_SCAFFOLD00111.31, V1.0_SCAFFOLD00021.154
4. a (2E)-2-enoyl-CoA + H2O <=> a 2,3,4-saturated (3S)-3-hydroxyacyl-CoA (EC 4.2.1.17; ENOYL-COA-HYDRAT-RXN)
   enzyme: enoyl-CoA hydratase, encoded by V1.0_SCAFFOLD00045.239, V1.0_SCAFFOLD00109.66, V1.0_SCAFFOLD00109.67, V1.0_SCAFFOLD00149.57, V1.0_SCAFFOLD00133.1
5. a 2,3,4-saturated (3S)-3-hydroxyacyl-CoA + NAD+ <=> a 2,3,4-saturated 3-oxoacyl-CoA + NADH + H+ (EC 1.1.1.35; OHACYL-COA-DEHYDROG-RXN)
   enzyme: 3-hydroxyacyl-CoA dehydrogenase, encoded by V1.0_SCAFFOLD00045.239, V1.0_SCAFFOLD00109.66, V1.0_SCAFFOLD00109.67, V1.0_SCAFFOLD00049.165
6. a 2,3,4-saturated 3-oxoacyl-CoA + coenzyme A => a 2,3,4-saturated fatty acyl CoA + acetyl-CoA (EC 2.3.1.16; KETOACYLCOATHIOL-RXN)
   enzyme: Acetyl-CoA C-acyltransferase, encoded by V1.0_SCAFFOLD00039.161
[glyoxylate cycle]
7. acetyl-CoA + H2O + oxaloacetate => citrate + coenzyme A + H+ (EC 2.3.3.3, 2.3.3.16, 2.3.3.1; CITSYN-RXN)
   enzyme: citrate synthase, encoded by V1.0_SCAFFOLD00025.53, V1.0_SCAFFOLD00025.359, V1.0_SCAFFOLD00025.54, V1.0_SCAFFOLD00131.19, V1.0_SCAFFOLD00162.24
   follows step 12
8. citrate <=> cis-aconitate + H2O (EC 4.2.1.3; ACONITATEDEHYDR-RXN)
   enzyme: aconitase, encoded by V1.0_SCAFFOLD00115.1, V1.0_SCAFFOLD00001.143
9. cis-aconitate + H2O <=> D-threo-isocitrate (EC 4.2.1.3; ACONITATEHYDR-RXN)
   enzyme: aconitase, encoded by V1.0_SCAFFOLD00115.1, V1.0_SCAFFOLD00001.143
10. D-threo-isocitrate => glyoxylate + succinate (EC 4.1.3.1; ISOCIT-CLEAV-RXN)
   enzyme: isocitrate lyase, encoded by V1.0_SCAFFOLD00004.241, V1.0_SCAFFOLD00004.242, V1.0_SCAFFOLD00004.237
11. acetyl-CoA + H2O + glyoxylate => H+ + (S)-malate + coenzyme A (EC 2.3.3.9; MALSYN-RXN)
   enzyme: malate synthase A, encoded by V1.0_SCAFFOLD00049.86
12. (S)-malate + NAD+ <=> oxaloacetate + NADH + H+ (EC 1.1.1.37; MALATE-DEH-RXN)
   enzyme: malate dehydrogenase, encoded by V1.0_SCAFFOLD00025.323, V1.0_SCAFFOLD00056.87, V1.0_SCAFFOLD00106.119, V1.0_SCAFFOLD00106.120, V1.0_SCAFFOLD00106.121, V1.0_SCAFFOLD00140.51, V1.0_SCAFFOLD01428.1, V1.0_SCAFFOLD00010.472, V1.0_SCAFFOLD00033.38, V1.0_SCAFFOLD00021.87
13. an electron-transfer quinone + succinate [in] <=> an electron-transfer quinol + fumarate [in] (EC 1.3.5.1; RXN-14971; location: inner membrane (sensu Gram-negative Bacteria))
   enzyme: succinate dehydrogenase, encoded by V1.0_SCAFFOLD00059.34, V1.0_SCAFFOLD00010.143, V1.0_SCAFFOLD00010.144, V1.0_SCAFFOLD00049.188, V1.0_SCAFFOLD00049.183, V1.0_SCAFFOLD00088.103, V1.0_SCAFFOLD00071.214
   follows step 10
14. oxaloacetate + ATP <=> CO2 + phosphoenolpyruvate + ADP (EC 4.1.1.49; PEPCARBOXYKIN-RXN)
   enzyme: phosphoenolpyruvate carboxykinase (ATP), encoded by V1.0_SCAFFOLD01345.1, V1.0_SCAFFOLD01345.2, V1.0_SCAFFOLD01345.3, V1.0_SCAFFOLD00934.1, V1.0_SCAFFOLD00934.2, V1.0_SCAFFOLD01836.1, V1.0_SCAFFOLD00184.2, V1.0_SCAFFOLD00184.3, V1.0_SCAFFOLD00184.4, V1.0_SCAFFOLD00184.5, V1.0_SCAFFOLD00184.6, V1.0_SCAFFOLD00184.7, V1.0_SCAFFOLD00184.9, V1.0_SCAFFOLD00758.1, V1.0_SCAFFOLD00033.2, V1.0_SCAFFOLD00033.3, V1.0_SCAFFOLD00002.251
   follows step 12

Genes (57): V1.0_SCAFFOLD00045.123, V1.0_SCAFFOLD00007.80, V1.0_SCAFFOLD00010.171, V1.0_SCAFFOLD00111.31, V1.0_SCAFFOLD00021.154, V1.0_SCAFFOLD00045.239, V1.0_SCAFFOLD00109.66, V1.0_SCAFFOLD00109.67, V1.0_SCAFFOLD00149.57, V1.0_SCAFFOLD00133.1, V1.0_SCAFFOLD00049.165, V1.0_SCAFFOLD00039.161, V1.0_SCAFFOLD00025.53, V1.0_SCAFFOLD00025.359, V1.0_SCAFFOLD00025.54, V1.0_SCAFFOLD00131.19, V1.0_SCAFFOLD00162.24, V1.0_SCAFFOLD00115.1, V1.0_SCAFFOLD00001.143, V1.0_SCAFFOLD00004.241, V1.0_SCAFFOLD00004.242, V1.0_SCAFFOLD00004.237, V1.0_SCAFFOLD00049.86, V1.0_SCAFFOLD00025.323, V1.0_SCAFFOLD00056.87, V1.0_SCAFFOLD00106.119, V1.0_SCAFFOLD00106.120, V1.0_SCAFFOLD00106.121, V1.0_SCAFFOLD00140.51, V1.0_SCAFFOLD01428.1, V1.0_SCAFFOLD00010.472, V1.0_SCAFFOLD00033.38, V1.0_SCAFFOLD00021.87, V1.0_SCAFFOLD00059.34, V1.0_SCAFFOLD00010.143, V1.0_SCAFFOLD00010.144, V1.0_SCAFFOLD00049.188, V1.0_SCAFFOLD00049.183, V1.0_SCAFFOLD00088.103, V1.0_SCAFFOLD00071.214, V1.0_SCAFFOLD01345.1, V1.0_SCAFFOLD01345.2, V1.0_SCAFFOLD01345.3, V1.0_SCAFFOLD00934.1, V1.0_SCAFFOLD00934.2, V1.0_SCAFFOLD01836.1, V1.0_SCAFFOLD00184.2, V1.0_SCAFFOLD00184.3, V1.0_SCAFFOLD00184.4, V1.0_SCAFFOLD00184.5, V1.0_SCAFFOLD00184.6, V1.0_SCAFFOLD00184.7, V1.0_SCAFFOLD00184.9, V1.0_SCAFFOLD00758.1, V1.0_SCAFFOLD00033.2, V1.0_SCAFFOLD00033.3, V1.0_SCAFFOLD00002.251

Identifier: PWY-561
Pathway class: Generation of Precursor Metabolites and Energy
Sub-pathways: glyoxylate cycle; fatty acid β-oxidation II (peroxisome)
Linked pathways: phosphoenolpyruvate -> gluconeogenesis I
Evidence in the reference record: computational

Summary (from the reference record of this pathway):
General Information: This superpathway links the conversion of fatty acids to carbohydrates. The conversion via glyoxylate cycle has been studied primarily in oil seed plants such as castor bean, peanut, sunflower, oilseed rape and the model plant Arabidopsis thaliana where lipids rather than carbohydrates are the major seed storage reserve. In this process fatty acids are converted to soluble carbohydrates, normally sucrose, which is subsequently translocated from lipid storage cells such as seed endosperm to growing seedlings. In some oilseed plants, such as Arabidopsis, which store lipids mainly in cotyledons of embryo instead of in endosperms, the conversion of lipids to sucrose for translocation is less significant. Some evidence suggests that stored lipids are involved in respiration by filling in the TCA cycle with intermediate products of the glyoxylate cycle [PMID 11173291]. At the onset of seed germination, lipids are broken down to fatty acids in the lipid bodies. The derived fatty acids then enter the glyoxysomes, which are specialized form of peroxisomes only present temporarily during seed germination. Within the glyoxysomes, fatty acids are broken down to Acetyl-CoA through fatty acid β-oxidation II (core pathway). Acetyl-CoA then enters the glyoxylate cycle. The net result of the glyoxylate cycle is the conversion of two molecules of acetyl-CoA to one succinate molecule. Succinate is believed to diffuse out of the glyoxysome and is converted to malate in the mitochondrion by sharing some same reactions of the TCA cycle. In the cytosol, malate is further converted to oxaloacetate and enters the gluconeogenesis pathway to produce glucose and ultimately sucrose.
